D-alanine biosynthesis in Streptomyces spectabilis

Class: Amino-acid biosynthesis. Proteins placed by automatic annotation (unreviewed entries).

Sub-pathway: D-alanine from L-alanine
Step 1 of 1: alanine racemase (EC 5.1.1.1). Genes: FHS40_007868 (A0A5P2X9E6)
  L-alanine = D-alanine [RHEA:20249]
